Pyrimidine salvage in Dyella thiooxydans ATSB10

Genome GCF_001641285.1 (Gammaproteobacteria); 8 of 11 orthologous groups present.

- Cdd, Cytidine deaminase (COG0295; EC 3.5.4.5): ATSB10_RS09635 (WP_063672386.1, 139 aa)
  (1) cytidine + H2O + H(+) = uridine + NH4(+). (2) 2'-deoxycytidine + H2O + H(+) = 2'-deoxyuridine + NH4(+)
- SsnA, Cytosine deaminase (COG0402; EC 3.5.4.1): ATSB10_RS01690 (WP_063670139.1, 458 aa), ATSB10_RS08020 (WP_063671927.1, 443 aa)
  cytosine + H2O + H(+) = uracil + NH4(+)
- Upp, Uracil phosphoribosyltransferase (COG0035; EC 2.4.2.9): ATSB10_RS09905 (WP_063672453.1, 214 aa)
  UMP + diphosphate = 5-phospho-alpha-D-ribose 1-diphosphate + uracil
- NrdB, Ribonucleotide reductase beta subunit (COG0208; EC 1.17.4.1): ATSB10_RS15700 (WP_063673676.1, 348 aa)
  a 2'-deoxyribonucleoside 5'-diphosphate + [thioredoxin]-disulfide + H2O = a ribonucleoside 5'-diphosphate + [thioredoxin]-dithiol
- NrdA, Ribonucleotide reductase alpha subunit (COG0209; EC 1.17.4.1): ATSB10_RS15710 (WP_063673678.1, 816 aa), ATSB10_RS16860 (WP_063673881.1, 715 aa)
  a 2'-deoxyribonucleoside 5'-diphosphate + [thioredoxin]-disulfide + H2O = a ribonucleoside 5'-diphosphate + [thioredoxin]-dithiol
- Tdk, Thymidine kinase (COG1435; EC 2.7.1.21): ATSB10_RS12790 (WP_063673169.1, 208 aa)
  thymidine + ATP = dTMP + ADP + H(+)
- Udp, Uridine phosphorylase (COG2820; EC 2.4.2.3): ATSB10_RS12255 (WP_063673076.1, 262 aa)
  uridine + phosphate = alpha-D-ribose 1-phosphate + uracil
- URH1, Pyrimidine-specific ribonucleoside hydrolase (COG1957; EC 3.2.2.8): ATSB10_RS11690 (WP_063672986.1, 311 aa)
  a pyrimidine ribonucleoside + H2O = a pyrimidine nucleobase + D-ribose
Not found in this genome: PyrR (COG2065), Udk (COG0572), DeoA (COG0213)
